L-threonine biosynthesis in Kitasatospora xanthocidica

Class: Amino-acid biosynthesis. Proteins placed by automatic annotation (unreviewed entries).

Sub-pathway: L-threonine from L-aspartate
Step 1 of 5: aspartate kinase (EC 2.7.2.4). Genes: DR950_23990 (A0A372ZX03)
  L-aspartate + ATP = 4-phospho-L-aspartate + ADP [RHEA:23776]
Step 2 of 5: aspartate-semialdehyde dehydrogenase (EC 1.2.1.11). Genes: asd (DR950_16015, A0A372ZT90)
  L-aspartate 4-semialdehyde + phosphate + NADP(+) = 4-phospho-L-aspartate + NADPH + H(+) [RHEA:24284]
Step 3 of 5: homoserine dehydrogenase (EC 1.1.1.3). Genes: DR950_29650 (A0A373A173)
  L-homoserine + NAD(+) = L-aspartate 4-semialdehyde + NADH + H(+) [RHEA:15757]
  L-homoserine + NADP(+) = L-aspartate 4-semialdehyde + NADPH + H(+) [RHEA:15761]
Step 4 of 5: homoserine kinase (EC 2.7.1.39). Genes: thrB (DR950_29660, A0A373A110)
  L-homoserine + ATP = O-phospho-L-homoserine + ADP + H(+) [RHEA:13985]
Step 5 of 5: threonine synthase (EC 4.2.3.1). Genes: DR950_29655 (A0A372ZZZ6)
  O-phospho-L-homoserine + H2O = L-threonine + phosphate [RHEA:10840]
